Organism: Vulcanibacillus modesticaldus. Proteins placed by automatic annotation (unreviewed entries).

Sub-pathway: L-ornithine and urea from L-arginine
Step 1 of 1: arginase (EC 3.5.3.1). Genes: BHF71_05420 (A0A1D2YX29)
  L-arginine + H2O = urea + L-ornithine [RHEA:20569]

Pathway: urea cycle (nitrogen metabolism) in Vulcanibacillus modesticaldus.
